Pathway: Biosynthesis of unsaturated fatty acids - Rhodoblastus sp. SSC7
KEGG pathway rhj01040
Organism: Rhodoblastus sp. SSC7 (Prokaryotes > Bacteria > Alphaproteobacteria > Rhodoblastus)
Projected from a reference pathway through KEGG orthologs, so not all of it need apply to this organism.
Only part of this genome's gene assignments is listed here.
Class: Metabolism > Lipid metabolism

Reactions
* Palmitoyl-CoA => Hexadecanoic acid. Palmitoyl-CoA + H2O <=> CoA + Hexadecanoic acid (R01274, EC 3.1.2.20). Catalysed by acyl-CoA thioesterase II: tesB (HZY79_06350).
